One subsystem of EMBL GEMs Sanguibacter marinus DSM 19083, a genome-scale metabolic model of Sanguibacter marinus DSM 19083: 4 reactions and 1 gene.
The model file names no subsystems; reactions are grouped by the subsystem or pathway that their identifiers have in BiGG, VMH, KEGG or MetaCyc, so a group may be only a fragment of its pathway.

1. FAO11
   ATP + 8 Coenzyme A + 6 Flavin adenine dinucleotide oxidized + 7 H2O + Hexadecenoate (n-C16:1) + 7 Nicotinamide adenine dinucleotide => 8 Acetyl-CoA + AMP + 6 Flavin adenine dinucleotide reduced + 7 H+ + 7 Nicotinamide adenine dinucleotide - reduced + Diphosphate  (cytosol)

2. Fatty acid synthase  n C120, EC 2.3.1.85
   Decanoate (n-C10:0) + 3 H+ + Malonyl-CoA + 2 Nicotinamide adenine dinucleotide phosphate - reduced => CO2 + Coenzyme A + Dodecanoate (n-C12:0) + H2O + 2 Nicotinamide adenine dinucleotide phosphate  (cytosol)

3. Fatty acid synthase  n C140, EC 2.3.1.85
   Dodecanoate (n-C12:0) + 3 H+ + Malonyl-CoA + 2 Nicotinamide adenine dinucleotide phosphate - reduced => CO2 + Coenzyme A + H2O + 2 Nicotinamide adenine dinucleotide phosphate + Tetradecanoate (n-C14:0)  (cytosol)
   Genes: WP_093376778.1

4. Fatty acid oxidation (tetradecanoate)
   ATP + 7 Coenzyme A + 6 Flavin adenine dinucleotide oxidized + 6 H2O + 6 Nicotinamide adenine dinucleotide + Tetradecanoate (n-C14:0) => 7 Acetyl-CoA + AMP + 6 Flavin adenine dinucleotide reduced + 6 H+ + 6 Nicotinamide adenine dinucleotide - reduced + Diphosphate  (cytosol)

Subsystem: Fatty Acid Metabolism